Organism: Aestuariibaculum sediminum. Proteins placed by automatic annotation (unreviewed entries).

Sub-pathway: protoheme from protoporphyrin-IX
Step 1 of 1: protoporphyrin ferrochelatase (EC 4.98.1.1); coproporphyrin ferrochelatase (EC 4.99.1.9). Genes: hemH (ICJ83_04445, A0A8J6U8E1)
  heme b + 2 H(+) = protoporphyrin IX + Fe(2+) [RHEA:22584]
  Fe-coproporphyrin III + 2 H(+) = coproporphyrin III + Fe(2+) [RHEA:49572]

Pathway: protoheme biosynthesis (porphyrin-containing compound metabolism) in Aestuariibaculum sediminum.
